# Pantothenate and CoA biosynthesis - Granulosicoccus antarcticus
KEGG pathway gai00770
Organism: Granulosicoccus antarcticus (Prokaryotes > Bacteria > other Gammaproteobacteria > Granulosicoccus)
Genes are placed on KEGG's reference pathway by orthology. The organism may not use every step.
Class: Metabolism > Metabolism of cofactors and vitamins

[Coenzyme A biosynthesis, pantothenate => CoA (module M00120, complete in this genome)]
Step 1: Pantothenate => D-4'-Phosphopantothenate. ATP + Pantothenate <=> ADP + D-4'-Phosphopantothenate (R03018, EC 2.7.1.33). Catalysed by type I pantothenate kinase: coaA_1 (IMCC3135_02665); type III pantothenate kinase: coaX (IMCC3135_32045).
Step 2: D-4'-Phosphopantothenate => (R)-4'-Phosphopantothenoyl-L-cysteine. CTP + D-4'-Phosphopantothenate + L-Cysteine <=> CMP + Diphosphate + (R)-4'-Phosphopantothenoyl-L-cysteine (R04231, EC 6.3.2.5). Catalysed by phosphopantothenoylcysteine decarboxylase / phosphopantothenate---cysteine ligase: coaBC (IMCC3135_32935).
Step 3: (R)-4'-Phosphopantothenoyl-L-cysteine => Pantetheine 4'-phosphate. (R)-4'-Phosphopantothenoyl-L-cysteine <=> Pantetheine 4'-phosphate + CO2 (R03269, EC 4.1.1.36). Catalysed by phosphopantothenoylcysteine decarboxylase / phosphopantothenate---cysteine ligase: coaBC.
Step 4: Pantetheine 4'-phosphate <=> Dephospho-CoA. ATP + Pantetheine 4'-phosphate <=> Diphosphate + Dephospho-CoA (R03035, EC 2.7.7.3). Catalysed by pantetheine-phosphate adenylyltransferase: coaD (IMCC3135_05270).
Step 5: Dephospho-CoA => CoA. ATP + Dephospho-CoA <=> ADP + CoA (R00130, EC 2.7.1.24). Catalysed by dephospho-CoA kinase: coaE (IMCC3135_29120).

[Pyrimidine degradation, uracil => beta-alanine, thymine => 3-aminoisobutanoate (module M00046, complete in this genome)]
Step 1: Uracil <=> 5,6-Dihydrouracil. 5,6-Dihydrouracil + NAD+ <=> Uracil + NADH + H+ (R00977, EC 1.3.1.1). Catalysed by dihydropyrimidine dehydrogenase (NAD+) subunit PreT: preT (IMCC3135_08095); dihydropyrimidine dehydrogenase (NAD+) subunit PreA: preA (IMCC3135_08100).
Step 2: 5,6-Dihydrouracil => 3-Ureidopropionate. 5,6-Dihydrouracil + H2O <=> 3-Ureidopropionate (R02269, EC 3.5.2.2). Catalysed by dihydropyrimidinase: dht (IMCC3135_08125).
Step 3: 3-Ureidopropionate => beta-Alanine. 3-Ureidopropionate + H2O <=> beta-Alanine + CO2 + Ammonia (R00905, EC 3.5.1.6). Catalysed by beta-ureidopropionase / N-carbamoyl-L-amino-acid hydrolase: amaB (IMCC3135_08120).
Step 4: New starting compound: Thymine => (R)-5,6-Dihydrothymine. (R)-5,6-Dihydrothymine + NAD+ <=> Thymine + NADH + H+ (R11026, EC 1.3.1.1). Catalysed by dihydropyrimidine dehydrogenase (NAD+) subunit PreT: preT; dihydropyrimidine dehydrogenase (NAD+) subunit PreA: preA.
Step 5: (R)-5,6-Dihydrothymine => (R)-3-Ureidoisobutyrate. (R)-5,6-Dihydrothymine + H2O <=> (R)-3-Ureidoisobutyrate (R03055, EC 3.5.2.2). Catalysed by dihydropyrimidinase: dht.
Step 6: (R)-3-Ureidoisobutyrate => (R)-3-Amino-2-methylpropanoate. (R)-3-Ureidoisobutyrate + H2O <=> (R)-3-Amino-2-methylpropanoate + CO2 + Ammonia (R04666, EC 3.5.1.6). Catalysed by beta-ureidopropionase / N-carbamoyl-L-amino-acid hydrolase: amaB.

[Pantothenate biosynthesis, valine/L-aspartate => pantothenate (module M00119, partly present)]
Step 1: L-Valine <=> 3-Methyl-2-oxobutanoic acid. L-Valine + 2-Oxoglutarate <=> 3-Methyl-2-oxobutanoic acid + L-Glutamate (R01214, EC 2.6.1.42). Catalysed by branched-chain amino acid aminotransferase: ilvE_1 (IMCC3135_06645), ilvE_2 (IMCC3135_09645), ilvK (IMCC3135_12400), ilvE_3 (IMCC3135_22310).
Step 2: 3-Methyl-2-oxobutanoic acid => 2-Dehydropantoate. 5,10-Methylenetetrahydrofolate + 3-Methyl-2-oxobutanoic acid + H2O <=> Tetrahydrofolate + 2-Dehydropantoate (R01226, EC 2.1.2.11). Catalysed by 3-methyl-2-oxobutanoate hydroxymethyltransferase: panB_1 (IMCC3135_05755), panB_2 (IMCC3135_09335), panB_3 (IMCC3135_19415).
Step 3: 2-Dehydropantoate <=> (R)-Pantoate. Reaction R02472. No gene is listed for this step.
Step 4: New starting compound: L-Aspartate => beta-Alanine. Reaction R00489. No gene is listed for this step.
Step 5: (R)-Pantoate + beta-Alanine => Pantothenate. ATP + (R)-Pantoate + beta-Alanine <=> AMP + Diphosphate + Pantothenate (R02473, EC 6.3.2.1). Catalysed by pantoate--beta-alanine ligase: panC (IMCC3135_05760).

[Further reactions]
3-Aminopropanal => beta-Alanine. 3-Aminopropanal + NAD+ + H2O <=> beta-Alanine + NADH + H+ (R00904, EC 1.2.1.3). Catalysed by aldehyde dehydrogenase (NAD+): betB_3 (IMCC3135_30865).
Pantetheine 4'-phosphate <=> Dephospho-CoA. Dephospho-CoA + H2O <=> Pantetheine 4'-phosphate + AMP (R03036, EC 3.6.1.9). Catalysed by nucleoside triphosphate diphosphatase: mazG (IMCC3135_01495).
CoA + Apo-[acyl-carrier protein] => Acyl-carrier protein + Adenosine 3',5'-bisphosphate. CoA + Apo-[acyl-carrier protein] <=> Adenosine 3',5'-bisphosphate + Acyl-carrier protein (R01625, EC 2.7.8.7). Catalysed by holo-[acyl-carrier protein] synthase: acpS (IMCC3135_11410).
Acyl-carrier protein => Pantetheine 4'-phosphate + Apo-[acyl-carrier protein]. Acyl-carrier protein + H2O <=> Pantetheine 4'-phosphate + Apo-[acyl-carrier protein] (R01623, EC 3.1.4.14). Catalysed by acyl carrier protein phosphodiesterase: acpH (IMCC3135_10650).
Pyruvate => (S)-2-Acetolactate. (S)-2-Acetolactate + CO2 <=> 2 Pyruvate (R00226, EC 2.2.1.6). Catalysed by acetolactate synthase I/II/III large subunit: ilvI_1 (IMCC3135_15630); acetolactate synthase I/III small subunit: ilvH (IMCC3135_27485).
(S)-2-Acetolactate => (R)-2,3-Dihydroxy-3-methylbutanoate. (R)-2,3-Dihydroxy-3-methylbutanoate + NADP+ <=> (S)-2-Acetolactate + NADPH + H+ (R04439, EC 1.1.1.86). Catalysed by ketol-acid reductoisomerase: ilvC (IMCC3135_13065).
(R)-2,3-Dihydroxy-3-methylbutanoate => 3-Methyl-2-oxobutanoic acid. (R)-2,3-Dihydroxy-3-methylbutanoate <=> 3-Methyl-2-oxobutanoic acid + H2O (R04441, EC 4.2.1.9). Catalysed by dihydroxy-acid dehydratase: ilvD (IMCC3135_07240).
Pantetheine => Pantetheine 4'-phosphate. ATP + Pantetheine <=> ADP + Pantetheine 4'-phosphate (R02971, EC 2.7.1.33). Catalysed by type I pantothenate kinase: coaA_1; type III pantothenate kinase: coaX.
N-((R)-Pantothenoyl)-L-cysteine => (R)-4'-Phosphopantothenoyl-L-cysteine. ATP + N-((R)-Pantothenoyl)-L-cysteine <=> ADP + (R)-4'-Phosphopantothenoyl-L-cysteine (R04391, EC 2.7.1.33). Catalysed by type I pantothenate kinase: coaA_1; type III pantothenate kinase: coaX.

[Modules complete in this genome]
Valine/isoleucine biosynthesis, pyruvate => valine / 2-oxobutanoate => isoleucine (M00019)
Pyrimidine degradation, uracil => beta-alanine, thymine => 3-aminoisobutanoate (M00046)
Coenzyme A biosynthesis, pantothenate => CoA (M00120)
